Xylogalacturonan biosynthesis

Organism: Cucumis sativus
Source: Plant Reactome R-CSA-5655010; GO: xylogalacturonan metabolic process (GO:0010398)

Inferred computationally, by protein orthology, from the curated rice pathway; names of forms and residue numbers follow that pathway's proteins.

Part of: Carbohydrate metabolism

Steps:

Step 1: homogalacturonan + UDP-xyl => xylogalacturonan + UDP
Inputs: homogalacturonan + UDP-Xyl
Outputs: xylogalacturonan + UDP
Location: Golgi lumen
Enzyme or catalyst: Homologues of XGD like (LOC_Os07g09050), UDP-xylosyltransferase activity
Where:
  UDP-Xyl = UDP-alpha-D-xylose(2-)
  Homologues of XGD like (LOC_Os07g09050) = any of Csa_5G647450, LOC101205910

Members (2): Csa_5G647450, LOC101205910